Organism: Caenorhabditis elegans

Inferred computationally, by protein orthology, from the curated human pathway; names of forms and residue numbers follow that pathway's proteins.

Steps, following the curated links (steps without a link are placed after those that make their inputs):

1. 2-acyl LPC is acylated to PC by LPCAT
Reaction: acyl-CoA [cytosol] + 2-acyl LPC [endoplasmic reticulum membrane] => CoA-SH [cytosol] + PC [endoplasmic reticulum membrane]
Enzyme or catalyst: LPCAT [endoplasmic reticulum membrane], 2-acylglycerol-3-phosphate O-acyltransferase activity (EC 2.3.1.52)
Where:
  2-acyl LPC = 2-acyl-sn-glycero-3-phosphocholine(1+)
  CoA-SH = coenzyme A(4-)
  PC = 1,2-diacyl-sn-glycero-3-phosphocholine
  LPCAT = any of mboa-6, mboa-3
PMID: 18458083, 16864775, 17182612, 16704971, 18195019, 16243729, 18772128
Leads to: step 4, step 2
Leads on, in another pathway, to: PC is converted to PS by PTDSS1; PC is hydrolyzed to PA and choline by PLD1/2

2. PC is hydrolyzed to 1-acyl LPC by PLA2[5]
Reaction: H2O [cytosol] + PC [endoplasmic reticulum membrane] => LCFA(-) [endoplasmic reticulum membrane] + 1-acyl LPC [endoplasmic reticulum membrane]
Enzyme or catalyst: PLA2G6 (C45B2.6) [cytosol], A2-type glycerophospholipase activity (EC 3.1.1.4)
Where:
  LCFA(-) = long-chain fatty acid anion
  1-acyl LPC = 1-O-acyl-sn-glycero-3-phosphocholine(1+)
PMID: 19501189, 10085124, 8083230, 10336645, 18614531, 1904318, 9705332, 19019078, 10358058, 10092647, 20705608, 14709560, 15944408, 9417066
Follows, from another pathway: CDP-Cho and DAG are converted to PC by CEPT1 at the ER membrane; PC is exchanged with PI by PITPNB
Leads to: step 3

3. 1-acyl LPC is acylated to PC by LPCAT
Reaction: acyl-CoA [cytosol] + 1-acyl LPC [endoplasmic reticulum membrane] => CoA-SH [cytosol] + PC [endoplasmic reticulum membrane]
Enzyme or catalyst: LPCAT [endoplasmic reticulum membrane], 1-acylglycerol-3-phosphate O-acyltransferase activity (EC 2.3.1.51)
PMID: 18458083, 16864775, 17182612, 16704971, 18195019, 16243729, 18772128
Leads to: step 4, step 2
Leads on, in another pathway, to: PC is converted to PS by PTDSS1; PC is hydrolyzed to PA and choline by PLD1/2

4. PC is hydrolyzed to 1-acyl LPC by PLA2[6]
Reaction: H2O [cytosol] + PC [endoplasmic reticulum membrane] => LCFA(-) [endoplasmic reticulum membrane] + 1-acyl LPC [endoplasmic reticulum membrane]
Enzyme or catalyst: PLA2(6) [endoplasmic reticulum membrane], A2-type glycerophospholipase activity (EC 3.1.1.4)
Where:
  PLA2(6) = any of ipla-6, PLA2G2A:Ca2+
  PLA2G2A:Ca2+ = complex of PLA2G2A (Y69A2AL.2), Ca2+
PMID: 19501189, 2925608, 10085124, 20705608, 15695510, 15944408, 9705332, 12359733
Follows, from another pathway: CDP-Cho and DAG are converted to PC by CEPT1 at the ER membrane; PC is exchanged with PI by PITPNB
Leads to: step 3

5. PC is hydrolyzed to 1-acyl LPC by PLB1
Reaction: PC [plasma membrane] + H2O [extracellular region] => LCFA(-) [plasma membrane] + 1-acyl LPC [plasma membrane]
Enzyme or catalyst: PLB1 (Y65B4BR.1) [plasma membrane], A2-type glycerophospholipase activity (EC 3.1.1.4)
PMID: 1618844, 12150957

6. PC is hydrolyzed to 1-acyl LPC by PLA2[16]
Reaction: PC [plasma membrane] + H2O [extracellular region] => LCFA(-) [plasma membrane] + 1-acyl LPC [plasma membrane]
Enzyme or catalyst: PLA2(16) [extracellular region], A2-type glycerophospholipase activity (EC 3.1.1.4)
Inhibitors (-): clec-161(21--1) [extracellular region]
Where:
  PLA2(16) = any of PLA2G1B:Ca2+, PLA2G2A:Ca2+, PLA2G2D:Ca2+, PLA2G2E:Ca2+, PLA2G2F:Ca2+, PLA2G5:Ca2+, PLA2G10:Ca2+, PLA2G12A:Ca2+
  PLA2G1B:Ca2+ = complex of Ca2+, PLA2G1B (Y69A2AL.2)
  PLA2G2D:Ca2+ = complex of Ca2+, PLA2G2D (Y69A2AL.2)
  PLA2G2E:Ca2+ = complex of Ca2+, PLA2G2E (Y69A2AL.2)
  PLA2G2F:Ca2+ = complex of Ca2+, PLA2G2F (Y69A2AL.2)
  PLA2G5:Ca2+ = complex of Ca2+, PLA2G5 (Y69A2AL.2)
  PLA2G10:Ca2+ = complex of Ca2+, PLA2G10 (Y69A2AL.2)
  PLA2G12A:Ca2+ = complex of Ca2+, PLA2G12A (C31H1.5)
PMID: 2925608, 8300559, 15863501, 12161451, 11830583, 7060561, 9188469, 11112443, 10681567, 11031251, 12522102, 10455175, 12359733

7. THEM86B hydrolyses PMCHO, PMETAM
Reaction: H2O [cytosol] + PMCHO, PMETAM [endoplasmic reticulum membrane] => fatty aldehyde [cytosol] + GPCHO, GPETAM [endoplasmic reticulum membrane]
Enzyme or catalyst: TMEM86B (M176.4) [endoplasmic reticulum membrane], ether hydrolase activity (EC 3.3.2)
Where:
  PMCHO, PMETAM = any of PMCHO, PMETAM
  PMCHO = 1-O-(alk-1-enyl)-2-O-acyl-sn-glycero-3-phosphocholine
  PMETAM = 1-(alk-1-enyl)-2-acyl-sn-glycero-3-phosphoethanolamine
  GPCHO, GPETAM = any of GPCHO, GPETAM
  GPCHO = glycerophosphocholine
  GPETAM = glycerophosphoethanolamine
PMID: 21515882, 26463208

Genes (9): C31H1.5, C45B2.6, M176.4, Y65B4BR.1, Y69A2AL.2, clec-161, ipla-6, mboa-3, mboa-6

Name of the pathway: Acyl chain remodelling of PC
Reactome R-CEL-1482788; GO: phosphatidylcholine acyl-chain remodeling (GO:0036151)

Part of: Glycerophospholipid biosynthesis

PMID: 18458083, 18195019, 20705608, 12359733